Organism: Oryza alta
Source: MapMan bin assignment (PLAZA 5.0)

Component (6):
GWHGAZTO010090, GWHGAZTO013305, GWHGAZTO035319, GWHGAZTO062328, GWHGAZTO065306, GWHGAZTO084238

Component Metaxin (3):
GWHGAZTO037106, GWHGAZTO037105, GWHGAZTO085969

MapMan bin: Protein translocation > mitochondrion > outer mitochondrion membrane SAM insertion system
Identifier: 23.2.2
Parent bin: Protein translocation > mitochondrion
Child terms with annotated genes: Protein translocation > mitochondrion > outer mitochondrion membrane SAM insertion system > component SAM/Tob55 (6); Protein translocation > mitochondrion > outer mitochondrion membrane SAM insertion system > component Metaxin (3)
